# Buchnera aphidicola (Nipponaphis monzeni) Nmo

Carbohydrate-active enzymes of this genome, by CAZy family (locus or protein name [GenBank protein]).
Taxonomy ID: 2495405
Lineage: cellular organisms; Bacteria; Pseudomonadati; Pseudomonadota; Gammaproteobacteria; Enterobacterales; Erwiniaceae; Buchnera; Buchnera aphidicola
GlycosylTransferases (GT) in 2 proteins

GT28 (1): BUCNMO_170 (MurG) [BBI01185.1]
GT51 (1): BUCNMO_163 (MrcB) [BBI01178.1]